# Protein translocation > peroxisome > PEX19 insertion system > chaperone component PEX19

Organism: Fragaria vesca
Source: MapMan bin assignment (PLAZA 5.0)

Genes assigned to this bin (1):
- FvH4_5g18890

Identifier: 23.4.2.1
Parent bin: Protein translocation > peroxisome > PEX19 insertion system
